Glutamine biosynthesis in Methylocystis SC2

Genome GCF_000304315.1 (Alphaproteobacteria); 6 of 6 orthologous groups present.

- GdhA, Glutamate dehydrogenase (COG0334; EC 1.4.1.2;EC 1.4.1.4): BN69_RS05055 (WP_014890484.1, 373 aa)
- GlnA, Glutamine synthetase (COG0174; EC 6.3.1.2): BN69_RS03325 (WP_041927125.1, 469 aa)
- GltB1, Glutamate synthase domain 1 (COG0067; EC 1.4.1.13): BN69_RS17855 (WP_014893056.1, 1564 aa)
- GltB2, Glutamate synthase domain 2 (COG0069; EC 1.4.1.13): BN69_RS17855 (WP_014893056.1, 1564 aa)
- GltB3, Glutamate synthase domain 3 (COG0070; EC 1.4.1.13): BN69_RS17855 (WP_014893056.1, 1564 aa)
- GltD, NADPH-dependent glutamate synthase small chain (COG0493; EC 1.4.1.13): BN69_RS17865 (WP_014893058.1, 472 aa)
